# beta-Alanine metabolism - Thermosulfurimonas marina
KEGG pathway tmai00410
Organism: Thermosulfurimonas marina (Prokaryotes > Bacteria > Thermodesulfobacteriota > Thermosulfurimonas)
The steps and any description are KEGG's general ones. This genome's genes are matched to them by orthology.
Class: Metabolism > Metabolism of other amino acids

Reactions
  beta-Alanine => Pantothenate. ATP + (R)-Pantoate + beta-Alanine <=> AMP + Diphosphate + Pantothenate (R02473, EC 6.3.2.1). Catalysed by pantoate--beta-alanine ligase: FVE67_04895.
  L-Aspartate => beta-Alanine. L-Aspartate <=> beta-Alanine + CO2 (R00489, EC 4.1.1.11). Catalysed by aspartate 1-decarboxylase: FVE67_04890.
